# Exopolysaccharide biosynthesis - Brevibacterium sp. CS2
KEGG pathway bri00543
Organism: Brevibacterium sp. CS2 (Prokaryotes > Bacteria > Actinomycetota > Brevibacterium)
Genes are placed on KEGG's reference pathway by orthology. The organism may not use every step.
Class: Metabolism > Glycan biosynthesis and metabolism

Extracellular polysaccharides or exopolysaccharides (EPS) are diverse macromolecules synthesized by microorganisms and secreted into the surrounding environment. Major parts of biofilms for bacterial communities are formed by exopolysaccharides, such as colonic acid, alginate, Psl polysaccharide, poly-N-acetyl-glucosamine and vibrio polysaccharide. Other examples of EPSs include amylovoran and stewartan in plant-pathogenic bacteria, as well as industrially used xanthan.

Genes:
- FDF13_09390: undecaprenyl/decaprenyl-phosphate alpha-N-acetylglucosaminyl 1-phosphate transferase [K02851; EC 2.7.8.33, 2.7.8.35]
- cysE (FDF13_14245): serine O-acetyltransferase [K00640; EC 2.3.1.30]
- FDF13_05330: glycosyltransferase family 2 protein [K16557; EC 2.4.-.-]
